DNA replication in Vibrio agarilyticus

Class: Genetic information processing. Proteins placed by automatic annotation (unreviewed entries).

Member: ribonucleoside-diphosphate reductase (EC 1.17.4.1). Genes: nrdA (HGP28_14180, A0A7X8TTJ4)
  a 2'-deoxyribonucleoside 5'-diphosphate + [thioredoxin]-disulfide + H2O = a ribonucleoside 5'-diphosphate + [thioredoxin]-dithiol [RHEA:23252]
Other members. Genes: nrdB (HGP28_14175, A0A7X8TSA8)
